# Taurine Metabolism (SMP0381391, PW389222)

Organism: Porphyromonas uenonis 60-3
Category: Metabolite Pathway / Metabolic
Propagated by homology from SMP0000797

## Description
Taurine enters into the cytoplasm through a taurine ATP-binding cassette (ABC) transporters. Once inside, the enzyme taurine dioxygenase encourages the interaction between taurine, oxoglutaric acid and oxygen resulting in the release of succinic acid, sulfite, aminoacetaldehyde, and carbon dioxide.

## Genes in the diagram
PORUE0001_0758, manB, pstC, PORUE0001_1616

## Compounds and other labels in the diagram
Adenosine diphosphate; Adenosine triphosphate; Aminoacetaldehyde; Carbon dioxide; Hydrogen Ion; Oxoglutaric acid; Oxygen; Phosphate; Protein; Succinic acid; Sulfite; Taurine; Water